# Proteoglycans in cancer - Pipistrellus kuhlii (Kuhl's pipistrelle)
KEGG pathway pkl05205
Organism: Pipistrellus kuhlii (Kuhl's pipistrelle) (Eukaryotes > Animals > Mammals > Chiroptera)
The steps and any description are KEGG's general ones. This genome's genes are matched to them by orthology.
Class: Human Diseases > Cancer: overview

## Interactions and regulation (reference wiring, genes placed by orthology)
Key: -> activation, -| inhibition, => induced expression, =| repressed expression, --- binding, -+- dissociation, ..> indirect effect, -/- lost interaction, ... state change.
HPSE/HPSE2 ... SDC1
SDC1 -> MAPK3/MAPK1 (phosphorylation, indirect effect)
MAPK3/MAPK1 => MMP9; PLAU; PLAUR (indirect effect)
MMP9 -| SDC1
ERBB2 -> GRB2
ERBB2 --- CD44
CD44 -> VAV2/VAV3/VAV1
CD44 --- Hyaluronic acid
VAV2/VAV3/VAV1 -> RAC1
GRB2 -> HRAS group (HRAS, KRAS, NRAS, RRAS, RRAS2, MRAS, 118709729 [RRAS2]) (indirect effect)
HRAS group -> BRAF group (BRAF, RAF1, ARAF, 118731837 [RAF1])
BRAF group -> MAP2K1/MAP2K2 (phosphorylation)
MAP2K1/MAP2K2 -> MAPK3/MAPK1 (phosphorylation)
SRC -> CTTN/HCLS1 (phosphorylation)
COL1A2/COL1A1 -> ITGA2/ITGB1
VTN -> ITGAV/ITGB3
VTN --- Heparan sulfate
Heparan sulfate --- ITGA2/ITGB1
SDC1 -> ITGAV/ITGB3
CD44 --- CDC42; IQGAP1
IQGAP1 -> MAPK3/MAPK1
MAPK3/MAPK1 phosphorylates ELK1 and ESR1
ESR1 => CCND1
ELK1 => CCND1
CDC42 -> PAK1
PAK1 --- FLNA; TIAM1
TIAM1 -> RAC1
RAC1 ..> PAK1
the complex of CDC42 + IQGAP1 --- ACTG1/ACTB
FN1 --- Heparan sulfate
FN1 -> ITGAV/ITGB5
Binding domain for HGF in heparin/heparan sulfate --- HGF
HGF -> MET
MET -> GAB1; GRB2
BRAF group -> MAPK3/MAPK1 (phosphorylation, indirect effect)
GAB1 -> PIK3CB group (PIK3CB, PIK3CA, PIK3CD, PIK3R1, PIK3R2, 118722550 [PIK3R1_2_3])
PIK3CB group -> AKT2/AKT1/AKT3 (phosphorylation, indirect effect)
CD44 -> TIAM1; ARHGEF1; ARHGEF12
ARHGEF12 -> RHOA/118703292 [RHOA]/118715172 [RHOA]
RHOA/118703292 [RHOA]/118715172 [RHOA] -> PLCE1
PLCE1 ..> ITPR1/ITPR2/ITPR3
ITPR1/ITPR2/ITPR3 -> CAMK2A group (CAMK2A, CAMK2B, CAMK2G, CAMK2D) (indirect effect)
CAMK2A group phosphorylates FLNA
ARHGEF1 --- RHOA/118703292 [RHOA]/118715172 [RHOA]
RHOA/118703292 [RHOA]/118715172 [RHOA] --- ROCK1/ROCK2
ROCK1/ROCK2 ..> ANK1/ANK2/ANK3
ROCK1/ROCK2 -> GAB1; SLC9A1; PPP1CA group (PPP1CA, PPP1CB, PPP1CC, PPP1R12A, PPP1R12C, 118716639 [PPP1C], 118710507 [PPP1R12B]) (phosphorylation)
ANK1/ANK2/ANK3 --- TIAM1
FN1 -> ITGA5/ITGB1
SDC1 -> WNT1
WNT1 -> FZD2 group (FZD2, FZD3, FZD4, FZD5, FZD8, FZD6, FZD7, FZD1, FZD9)
FZD2 group -> CTNNB1 (indirect effect)
EZR -> ACTG1/ACTB
CD44 --- ANK1/ANK2/ANK3
ANK1/ANK2/ANK3 -> ITPR1/ITPR2/ITPR3
CD44 --- NANOG; TWIST2/TWIST1
NANOG --- the complex of DDX5 + DROSHA; STAT3
RDX -> ACTG1/ACTB
MSN -> ACTG1/ACTB
FN1 --- Binding domain for FGF2 in heparin/heparan sulfate
FN1 -> SDC4
Binding domain for FGF2 in heparin/heparan sulfate --- FGF2
FGF2 -> FGFR1
FGFR1 -> FRS2; PLCG1/PLCG2
PLCG1/PLCG2 -> PRKCA/PRKCB/PRKCG (indirect effect)
FRS2 -> the complex of GRB2 + PTPN11 (indirect effect)
the complex of GRB2 + PTPN11 -> SOS1/SOS2
SOS1/SOS2 -> HRAS group
HRAS group -> MAPK3/MAPK1 (phosphorylation, indirect effect)
ITGA5/ITGB1 -> SRC
SRC -> PTK2
SDC4 -> PRKCA; NUDT16L1; PXN; PTK2
the complex of EGFR + CAV1/CAV2/CAV3 ..> CD63
Binding domain for FGF2 in heparin/heparan sulfate --- HBEGF
FGFR1 -> MAPK3/MAPK1 (phosphorylation, indirect effect)
HBEGF -> EGFR
EGFR -> MAPK3/MAPK1 (phosphorylation, indirect effect)
GPC1 -> HBEGF; FGF2
DCN --- IGF1; EGFR; the complex of TLR2 + TLR4; ERBB2/ERBB3/ERBB4; MET
DCN -| TGFB1
IGF1 --- IGF1R
IGF1R -> PIK3CB group (phosphorylation)
PIK3CB group -> PDPK1 (indirect effect)
AKT2/AKT1/AKT3 -> MTOR (indirect effect)
MTOR -> RPS6KB2/RPS6KB1 (phosphorylation)
RPS6KB2/RPS6KB1 -> the complex of EIF4B + RPS6
PDPK1 -> RPS6KB2/RPS6KB1 (indirect effect)
EGFR -> CASP3; MAPK3/MAPK1 (indirect effect)
MAPK3/MAPK1 => CDKN1A (indirect effect)
ERBB2/ERBB3/ERBB4 -| CTNNB1; MYC; HIF1A (indirect effect)
MYC => TFAP4
TFAP4 -| CDKN1A
CTNNB1 => VEGFA
HIF1A => VEGFA
the complex of TLR2 + TLR4 => PDCD4; TNF; IL12B (indirect effect)
MET --- CBL
CBL -| MYC; CTNNB1; HIF1A (indirect effect)
CBL => TIMP3; THBS1 (indirect effect)
THBS1 -| MMP2; MMP9
MMP2 -| VEGFA
VEGFA -| KDR
MMP9 -| VEGFA
TIMP3 -| MMP2; MMP9
Heparan sulfate --- WNT1 group (WNT1, WNT2, WNT2B, WNT3A, WNT3, WNT4, WNT5A, WNT5B, WNT6, WNT7B, WNT7A, WNT8A, WNT8B, WNT9A, WNT9B, WNT10A, WNT10B, WNT11, WNT16)
WNT1 group -> FZD2 group
GPC3 -> IGF2; WNT1 group
IGF2 -> IGF1R
IGF1R -> MAPK3/MAPK1 (phosphorylation, indirect effect)
SHH/IHH --- Heparan sulfate
SHH/IHH -> GPC3
SHH/IHH -+- PTCH1
PTCH1 --- SMO
LUM -> FASLG
LUM -| MDM2; TGFB2
FASLG -> FAS
TGFB2 -> SMAD2 (phosphorylation, indirect effect)
MDM2 -| TP53
HSPG2 -> ITGA2/ITGB1; VEGFA
HSPG2 ... HSPG2
ITGA2/ITGB1 -> PTPN6; PRKACB/PRKACA
PTPN6 -| KDR (dephosphorylation)
PRKACB/PRKACA -> PTK2 (phosphorylation)
PTK2 -> MAPK13 group (MAPK13, MAPK14, MAPK12, MAPK11)
MAPK13 group -> HSPB2 (phosphorylation)
VEGFA -> KDR
Heparan sulfate --- VEGFA

## Genes
WNT2 (118711791): protein Wnt-2 [K00182]
WNT2B (118727433): protein Wnt-2b [K00182]
WNT3A (118726174): protein Wnt-3a [K00312]
WNT3 (118726655): proto-oncogene Wnt-3 [K00312]
WNT4 (118723479): protein Wnt-4 isoform X1 [K00408]
WNT5A (118715112): protein Wnt-5a isoform X1 [K00444]
WNT5B (118729560): LOW QUALITY PROTEIN: protein Wnt-5b [K00444]
WNT6 (118709830): protein Wnt-6 [K00445]
WNT7B (118708801): protein Wnt-7b isoform X1 [K00572]
WNT7A (118724017): protein Wnt-7a [K00572]
WNT8A (118711700): protein Wnt-8a [K00714]
WNT8B (118719414): protein Wnt-8b [K00714]
PIK3CB (118715291): phosphatidylinositol 4,5-bisphosphate 3-kinase catalytic subunit beta isoform isoform X1 [K00922; EC 2.7.1.153]
PIK3CA (118722506): phosphatidylinositol 4,5-bisphosphate 3-kinase catalytic subunit alpha isoform isoform X1 [K00922; EC 2.7.1.153]
PIK3CD (118731984): phosphatidylinositol 4,5-bisphosphate 3-kinase catalytic subunit delta isoform isoform X1 [K00922; EC 2.7.1.153]
WNT9A (118725952): protein Wnt-9a [K01064]
WNT9B (118726528): protein Wnt-9b [K01064]
PLCG1 (118708113): 1-phosphatidylinositol 4,5-bisphosphate phosphodiesterase gamma-1 isoform X1 [K01116; EC 3.1.4.11]
PLAU (118719125): urokinase-type plasminogen activator isoform X1 [K01348; EC 3.4.21.73]
WNT10A (118709762): protein Wnt-10a isoform X1 [K01357]
WNT10B (118730447): protein Wnt-10b [K01357]
118706133: LOW QUALITY PROTEIN: cathepsin L1-like [K01365; EC 3.4.22.15]
118708937: LOW QUALITY PROTEIN: cathepsin L1-like [K01365; EC 3.4.22.15]
CTSL (118716426): cathepsin L1 [K01365; EC 3.4.22.15]
118732211: cathepsin L1 isoform X1 [K01365; EC 3.4.22.15]
118732242: cathepsin L1-like [K01365; EC 3.4.22.15]
WNT11 (118713258): protein Wnt-11 [K01384]
MMP2 (118720617): 72 kDa type IV collagenase [K01398; EC 3.4.24.24]
MMP9 (118707740): matrix metalloproteinase-9 [K01403; EC 3.4.24.35]
WNT16 (118711976): protein Wnt-16 [K01558]
CTNNB1 (118715524): catenin beta-1 isoform X1 [K02105]
CASP3 (118729116): caspase-3 isoform X1 [K02187; EC 3.4.22.56]
FZD2 (118726474): frizzled-2 [K02235]
FZD3 (118711082): frizzled-3 isoform X1 [K02329]
FZD4 (118712753): frizzled-4 [K02354]
FZD5 (118709920): frizzled-5 [K02375]
FZD8 (118728313): frizzled-8 [K02375]
FZD6 (118718151): frizzled-6 isoform X1 [K02376]
FZD7 (118709964): frizzled-7 isoform X1 [K02432]
FZD1 (118714316): frizzled-1 isoform X1 [K02432]
PIK3R1 (118703803): phosphatidylinositol 3-kinase regulatory subunit alpha isoform X1 [K02649]
118722550: phosphatidylinositol 3-kinase regulatory subunit gamma [K02649]
PIK3R2 (118725879): phosphatidylinositol 3-kinase regulatory subunit beta isoform X1 [K02649]
PRKCA (118726595): protein kinase C alpha type isoform X1 [K02677; EC 2.7.11.13]
HRAS (118717957): GTPase HRas [K02833]
FZD9 (118702699): frizzled-9 [K02842]
RPS6 (118716614): small subunit ribosomal protein S6e [K02991]
SOS1 (118717255): son of sevenless homolog 1 isoform X1 [K03099]
SOS2 (118718513): son of sevenless homolog 2 isoform X1 [K03099]
TNF (118716986): tumor necrosis factor [K03156]
WNT1 (118730320): proto-oncogene Wnt-1 [K03209]
EIF4B (118730496): eukaryotic translation initiation factor 4B isoform X1 [K03258]
DROSHA (118703028): ribonuclease 3 isoform X1 [K03685; EC 3.1.26.3]
PLAUR (118713930): plasminogen activator, urokinase receptor [K03985]
PRKACB (118722881): cAMP-dependent protein kinase catalytic subunit beta isoform X1 [K04345; EC 2.7.11.11]
PRKACA (118731187): cAMP-dependent protein kinase catalytic subunit alpha isoform X1 [K04345; EC 2.7.11.11]
EGFR (118727800): epidermal growth factor receptor [K04361; EC 2.7.10.1]
FGFR1 (118728579): fibroblast growth factor receptor 1 isoform X1 [K04362; EC 2.7.10.1]
GRB2 (118704441): growth factor receptor-bound protein 2 isoform X1 [K04364]
BRAF (118713842): serine/threonine-protein kinase B-raf isoform X1 [K04365; EC 2.7.11.1]
RAF1 (118715231): RAF proto-oncogene serine/threonine-protein kinase isoform X1 [K04366; EC 2.7.11.1]
118731837: LOW QUALITY PROTEIN: RAF proto-oncogene serine/threonine-protein kinase-like [K04366; EC 2.7.11.1]
MAP2K1 (118719104): dual specificity mitogen-activated protein kinase kinase 1 isoform X1 [K04368; EC 2.7.12.2]
MAP2K2 (118731359): dual specificity mitogen-activated protein kinase kinase 2 isoform X1 [K04369; EC 2.7.12.2]
MAPK3 (118704886): mitogen-activated protein kinase 3 [K04371; EC 2.7.11.24]
MAPK1 (118725266): mitogen-activated protein kinase 1 isoform X1 [K04371; EC 2.7.11.24]
ELK1 (118731765): ETS domain-containing protein Elk-1 isoform X1 [K04375]
MYC (118718671): myc proto-oncogene protein [K04377]
FASLG (118721567): tumor necrosis factor ligand superfamily member 6 [K04389]
FAS (118719270): tumor necrosis factor receptor superfamily member 6 [K04390]
RAC1 (118710908): ras-related C3 botulinum toxin substrate 1 isoform X1 [K04392]
CDC42 (118722445): cell division control protein 42 homolog isoform X1 [K04393]
PAK1 (118713677): serine/threonine-protein kinase PAK 1 [K04409; EC 2.7.11.1]
FLNA (118706399): filamin-A isoform X1 [K04437]
MAPK13 (118705126): mitogen-activated protein kinase 13 [K04441; EC 2.7.11.24]
MAPK14 (118705127): mitogen-activated protein kinase 14 isoform X1 [K04441; EC 2.7.11.24]
MAPK12 (118714740): mitogen-activated protein kinase 12 [K04441; EC 2.7.11.24]
MAPK11 (118714741): mitogen-activated protein kinase 11 isoform X1 [K04441; EC 2.7.11.24]
TP53 (118726809): cellular tumor antigen p53 [K04451]
AKT2 (118702383): RAC-beta serine/threonine-protein kinase [K04456; EC 2.7.11.1]
AKT1 (118714856): RAC-alpha serine/threonine-protein kinase isoform X1 [K04456; EC 2.7.11.1]
AKT3 (118727672): RAC-gamma serine/threonine-protein kinase isoform X1 [K04456; EC 2.7.11.1]
SMAD2 (118707412): mothers against decapentaplegic homolog 2 isoform X1 [K04500]
CCND1 (118712764): G1/S-specific cyclin-D1 isoform X1 [K04503]
118703292: transforming protein RhoA-like [K04513]
118715172: transforming protein RhoA-like isoform X1 [K04513]
RHOA (118715673): transforming protein RhoA [K04513]
ROCK1 (118707729): rho-associated protein kinase 1 isoform X1 [K04514; EC 2.7.11.39]
CAMK2A (118711092): calcium\/calmodulin-dependent protein kinase type II subunit alpha isoform X1 [K04515; EC 2.7.11.17]
CAMK2B (118717988): calcium\/calmodulin-dependent protein kinase type II subunit beta isoform X1 [K04515; EC 2.7.11.17]
CAMK2G (118718859): calcium\/calmodulin-dependent protein kinase type II subunit gamma isoform X1 [K04515; EC 2.7.11.17]
CAMK2D (118725898): calcium\/calmodulin-dependent protein kinase type II subunit delta isoform X1 [K04515; EC 2.7.11.17]
DCN (118729094): decorin [K04660]
RPS6KB2 (118706947): ribosomal protein S6 kinase beta-2 isoform X1 [K04688; EC 2.7.11.1]
RPS6KB1 (118726541): ribosomal protein S6 kinase beta-1 isoform X1 [K04688; EC 2.7.11.1]
STAT3 (118726602): signal transducer and activator of transcription 3 isoform X1 [K04692]
CBL (118710572): E3 ubiquitin-protein ligase CBL isoform X1 [K04707; EC 2.3.2.27]
ITPR1 (118715601): inositol 1,4,5-trisphosphate receptor type 1 isoform X1 [K04958]
ITPR2 (118730836): inositol 1,4,5-trisphosphate receptor type 2 isoform X1 [K04959]
ITPR3 (118705642): inositol 1,4,5-trisphosphate receptor type 3 isoform X1 [K04960]
ERBB2 (118702172): receptor tyrosine-protein kinase erbB-2 isoform X1 [K05083; EC 2.7.10.1]
ERBB3 (118728255): receptor tyrosine-protein kinase erbB-3 isoform X1 [K05084; EC 2.7.10.1]
ERBB4 (118709193): receptor tyrosine-protein kinase erbB-4 [K05085; EC 2.7.10.1]
IGF1R (118704316): insulin-like growth factor 1 receptor [K05087; EC 2.7.10.1]
KDR (118706596): vascular endothelial growth factor receptor 2 isoform X1 [K05098; EC 2.7.10.1]
MET (118711705): hepatocyte growth factor receptor isoform X1 [K05099; EC 2.7.10.1]
IL12B (118710699): interleukin-12 subunit beta [K05425]
VEGFA (118706007): vascular endothelial growth factor A [K05448]
IGF1 (118729152): insulin-like growth factor I isoform X1 [K05459]
HGF (118714360): hepatocyte growth factor isoform X1 [K05460]
ACTG1 (118704529): actin, cytoplasmic 2 [K05692]
ACTB (118710780): actin, cytoplasmic 1 [K05692]
PTPN6 (118729355): tyrosine-protein phosphatase non-receptor type 6 isoform X1 [K05697; EC 3.1.3.48]
SRC (118707487): proto-oncogene tyrosine-protein kinase Src isoform X1 [K05704; EC 2.7.10.2]
FN1 (118709040): fibronectin 1 [K05717]
ITGB1 (118727948): integrin beta-1 isoform X1 [K05719]
PTK2 (118718637): focal adhesion kinase 1 isoform X1 [K05725; EC 2.7.10.2]
VAV2 (118708920): guanine nucleotide exchange factor VAV [K05730]
VAV3 (118727170): guanine nucleotide exchange factor VAV [K05730]
VAV1 (118731252): guanine nucleotide exchange factor VAV [K05730]
TIAM1 (118714137): T-lymphoma invasion and metastasis-inducing protein 1 [K05731]
SLC9A1 (118724295): sodium/hydrogen exchanger 1 [K05742]
PXN (118725402): paxillin [K05760]
RDX (118713595): radixin isoform X1 [K05762]
MSN (118719994): moesin [K05763]
PLCG2 (118720533): 1-phosphatidylinositol 4,5-bisphosphate phosphodiesterase gamma-2 isoform X1 [K05859; EC 3.1.4.11]
PLCE1 (118719315): 1-phosphatidylinositol 4,5-bisphosphate phosphodiesterase epsilon-1 isoform X1 [K05860; EC 3.1.4.11]
CTTN (118706933): src substrate cortactin isoform X1 [K06106]
HCLS1 (118724693): hematopoietic lineage cell-specific protein [K06106]
PTCH1 (118732205): patched 1 [K06225]
SMO (118712625): smoothened [K06226]
COL1A2 (118714285): collagen type I alpha [K06236]
COL1A1 (118726392): collagen type I alpha [K06236]
VTN (118702530): vitronectin [K06251]
HSPG2 (118722689): basement membrane-specific heparan sulfate proteoglycan core protein [K06255]
CD44 (118713637): CD44 antigen isoform X1 [K06256]
SDC1 (118717075): syndecan 1 [K06257]
PPP1CA (118706953): serine/threonine-protein phosphatase PP1-alpha catalytic subunit [K06269; EC 3.1.3.16]
118716639: serine/threonine-protein phosphatase PP1-gamma catalytic subunit A-like [K06269; EC 3.1.3.16]
PPP1CB (118717159): serine/threonine-protein phosphatase PP1-beta catalytic subunit [K06269; EC 3.1.3.16]
PPP1CC (118725464): serine/threonine-protein phosphatase PP1-gamma catalytic subunit isoform X1 [K06269; EC 3.1.3.16]
PPP1R12A (118730887): protein phosphatase 1 regulatory subunit 12A isoform X1 [K06270]
PDPK1 (118702963): LOW QUALITY PROTEIN: 3-phosphoinositide-dependent protein kinase 1 [K06276; EC 2.7.11.1]
CAV1 (118711643): caveolin 1 [K06278]
ITGA2 (118702990): integrin alpha-2 [K06481]
ITGA5 (118729395): integrin alpha-5 isoform X1 [K06484]
ITGAV (118718755): integrin alpha-V [K06487]
ITGB3 (118726386): integrin beta-3 isoform X1 [K06493]
CD63 (118730399): CD63 antigen [K06497]
ITGB5 (118722815): integrin beta-5 isoform X1 [K06588]
CDKN1A (118705573): cyclin-dependent kinase inhibitor 1 [K06625]
MDM2 (118729242): E3 ubiquitin-protein ligase Mdm2 isoform X1 [K06643; EC 2.3.2.27]
MTOR (118732041): serine/threonine-protein kinase mTOR isoform X1 [K07203; EC 2.7.11.1]
PTPN11 (118725234): tyrosine-protein phosphatase non-receptor type 11 isoform X1 [K07293; EC 3.1.3.48]
ARHGEF12 (118714815): Rho guanine nucleotide exchange factor 12 [K07532]
KRAS (118730853): GTPase KRas isoform X1 [K07827]
NRAS (118727253): GTPase NRas [K07828]
RRAS (118712218): Ras-related protein R-Ras [K07829]
118709729: Ras-related protein R-Ras2 [K07830]
RRAS2 (118712589): Ras-related protein R-Ras2 [K07830]
MRAS (118715299): Ras-related protein M-Ras [K07831]
HPSE (118704413): heparanase [K07964; EC 3.2.1.166]
HPSE2 (118719383): heparanase 2 [K07965; EC 3.2.1.-]
EZR (118705164): ezrin [K08007]
GPC1 (118708988): glypican 1 [K08107]
GPC3 (118722100): glypican 3 [K08109]
LUM (118729999): lumican [K08122]
HIF1A (118717072): hypoxia-inducible factor 1-alpha [K08268]
HBEGF (118711649): heparin-binding EGF-like growth factor [K08523]
ESR1 (118705569): estrogen receptor [K08550]
ARAF (118731760): serine/threonine-protein kinase A-Raf [K08845; EC 2.7.11.1]
TWIST2 (118709639): twist-related protein 2 [K09069]
TWIST1 (118714216): LOW QUALITY PROTEIN: twist-related protein 1 [K09069]
TFAP4 (118703353): transcription factor AP-4 isoform X1 [K09108]
ANK2 (118726107): ankyrin-2 isoform X1 [K09255]
ANK3 (118719223): ankyrin-3 isoform X1 [K09259]
HOXD10 (118709325): homeobox protein Hox-D10 [K09295]
HSPB2 (118713796): heat shock protein beta-2 [K09543]
GAB1 (118710767): GRB2-associated-binding protein 1 isoform X1 [K09593]
TLR2 (118711134): toll-like receptor 2 [K10159]
TLR4 (118716098): toll-like receptor 4 [K10160]
NANOG (118728619): homeobox protein NANOG [K10164]
ANK1 (118729359): ankyrin-1 isoform X1 [K10380]
SHH (118712271): sonic hedgehog protein [K11988]
IHH (118709595): indian hedgehog protein [K11989]
118710507: protein phosphatase 1 regulatory subunit 12B [K12329]
ARHGEF1 (118702293): Rho guanine nucleotide exchange factor 1 [K12330]
FRS2 (118730763): fibroblast growth factor receptor substrate 2 [K12461]
DDX5 (118726567): probable ATP-dependent RNA helicase DDX5 isoform X1 [K12823; EC 5.6.2.7]
CAV2 (118711656): caveolin 2 [K12958]
CAV3 (118715173): caveolin 3 [K12959]
TGFB1 (118702316): transforming growth factor beta-1 proprotein isoform X1 [K13375]
TGFB2 (118727653): transforming growth factor beta-2 proprotein isoform X1 [K13376]
IGF2 (118713981): insulin-like growth factor 2 [K13769]
SDC4 (118707482): syndecan 4 [K16338]
IQGAP1 (118706353): ras GTPase-activating-like protein IQGAP1 isoform X1 [K16848]
THBS1 (118723784): thrombospondin-1 isoform X1 [K16857]
PDCD4 (118719467): programmed cell death protein 4 [K16865]
TIMP3 (118729872): metalloproteinase inhibitor 3 [K16866]
NUDT16L1 (118703358): NUDT16-like protein 1 [K16867]
ROCK2 (118717047): rho-associated protein kinase 2 isoform X1 [K17388; EC 2.7.11.39]
PPP1R12C (118715912): protein phosphatase 1 regulatory subunit 12C [K17457]
FGF2 (118711281): LOW QUALITY PROTEIN: fibroblast growth factor 2 [K18497]
PRKCB (118731558): protein kinase C beta type isoform X1 [K19662; EC 2.7.11.13]
PRKCG (118719731): protein kinase C gamma type [K19663; EC 2.7.11.13]
